LPS lipid A biosynthesis in Egibacter rhizosphaerae

Class: Bacterial outer membrane biogenesis. Proteins placed by automatic annotation (unreviewed entries).

Member: UDP-N-acetylglucosamine diphosphorylase (EC 2.7.7.23); glucosamine-1-phosphate N-acetyltransferase (EC 2.3.1.157). Genes: glmU (ER308_17035, A0A411YIT5)
  N-acetyl-alpha-D-glucosamine 1-phosphate + UTP + H(+) = UDP-N-acetyl-alpha-D-glucosamine + diphosphate [RHEA:13509]
  alpha-D-glucosamine 1-phosphate + acetyl-CoA = N-acetyl-alpha-D-glucosamine 1-phosphate + CoA + H(+) [RHEA:13725]
